glyoxylate cycle in Chlorella ohadii
Subsystem of Chlorella Ohadii GEM (fayazsoleymani/c_ohadii_GEM), a genome-scale metabolic model of Chlorella ohadii. It holds 5 reactions and 16 genes.

reaction | equation | compartment | EC | gene rule | PMID
malate synthase A;Malate synthase G GlcB;malate synthase G | acetyl-CoA + glyoxylate + H2O → CoA + (S)-malate + H+ | cytoplasm | 2.3.3.9 | KAI7842679.1 or KAI7842680.1 or KAI7843294.1 or KAI7843295.1 or KAI7843968.1 | -
1-18:3-2-18:2-monogalactosyldiacylglycerol desaturase | 1-18:3-2-18:2-monogalactosyldiacylglycerol + 2 Reduced-ferredoxins + 2 H+ + oxygen → 1-18:3-2-18:3-monogalactosyldiacylglycerol + 2 Oxidized-ferredoxins + 2 H2O | thylakoidPlastid | 1.14.99.35 | KAI7841385.1 | -
glycoprotein endo-alpha-1,2-mannosidase | H2O + GlcMan9GlcNAc2-proteins → D-glucosyl-alpha(1rarr3)- alpha-D-mannose + Man8-GlcNAc2-protein-A123B12 | cytoplasm | 3.2.1.130 | KAI7837064.1 | -
3oxoacyl-acp synthase (c18:0) | Malonyl-[acyl-carrier protein] + hexadecanoyl-acp → 3-oxo-stearoyl-ACPs + Acyl-carrier protein + CO2 | cytoplasm | - | KAI7840743.1 or (KAI7839836.1 and KAI7841988.1) or KAI7838733.1 or KAI7840744.1 or KAI7836640.1 or KAI7844434.1 | - Closed in the default model.
serine hydroxymethyltransferase;5,10-methylenetetrahydrofolate:glycine hydroxymethyltransferase_cytoplasm | L-serine + THF-GLU-N → glycine + METHYLENE-THF-GLU-N + H2O | cytoplasm | - | KAI7836287.1 or KAI7844416.1 | - Closed in the default model.

Genes: KAI7842679.1, KAI7842680.1, KAI7843294.1, KAI7843295.1, KAI7843968.1, KAI7841385.1, KAI7837064.1, KAI7840743.1, KAI7839836.1, KAI7841988.1, KAI7838733.1, KAI7840744.1, KAI7836640.1, KAI7844434.1, KAI7836287.1, KAI7844416.1